Glycolate biosynthesis in Cupriavidus lacunae

Class: Organic acid metabolism. Proteins placed by automatic annotation (unreviewed entries).

Sub-pathway: glycolate from 2-phosphoglycolate
Step 1 of 1: phosphoglycolate phosphatase (EC 3.1.3.18). Genes: gph (DN412_24305, A0A370NQI4), gph (DN412_02555, A0A370P1T6)
  2-phosphoglycolate + H2O = glycolate + phosphate [RHEA:14369]
